A KEGG organism pathway
Organism: Caproicibacter fermentans (Prokaryotes > Bacteria > Clostridia > Caproicibacter)
Genes are placed on KEGG's reference pathway by orthology. The organism may not use every step.

[Reactions]
  Phosphatidate => CDP-diacylglycerol. CTP + Phosphatidate <=> Diphosphate + CDP-diacylglycerol (R01799, EC 2.7.7.41). Catalysed by phosphatidate cytidylyltransferase: HCR03_02215.
  sn-Glycerol 3-phosphate <=> Glycerone phosphate. sn-Glycerol 3-phosphate + NAD+ <=> Glycerone phosphate + NADH + H+ (R00842, EC 1.1.1.94). Catalysed by glycerol-3-phosphate dehydrogenase (NAD(P)+): HCR03_05175.
  1-Acyl-sn-glycerol 3-phosphate => Phosphatidate. Phosphatidate + CoA <=> 1-Acyl-sn-glycerol 3-phosphate + Acyl-CoA (R02241, EC 2.3.1.51). Catalysed by 1-acyl-sn-glycerol-3-phosphate acyltransferase: HCR03_02890.
  sn-Glycerol 3-phosphate <=> Glycerone phosphate. sn-Glycerol 3-phosphate + NADP+ <=> Glycerone phosphate + NADPH + H+ (R00844, EC 1.1.1.94). Catalysed by glycerol-3-phosphate dehydrogenase (NAD(P)+): HCR03_05175.
  sn-Glycerol 3-phosphate <=> Glycerone phosphate. sn-Glycerol 3-phosphate + FAD <=> Glycerone phosphate + FADH2 (R00848, EC 1.1.5.3). Catalysed by glycerol-3-phosphate dehydrogenase: HCR03_01540, HCR03_03135, HCR03_16025.
  sn-Glycerol 3-phosphate => 1-Acyl-sn-glycerol 3-phosphate. Acyl phosphate + sn-Glycerol 3-phosphate <=> 1-Acyl-sn-glycerol 3-phosphate + Orthophosphate (R12241, EC 2.3.1.275). Catalysed by acyl phosphate:glycerol-3-phosphate acyltransferase: plsY (HCR03_03120), plsY (HCR03_07725), HCR03_07755.
  CDP-diacylglycerol => Phosphatidylglycerophosphate. CDP-diacylglycerol + sn-Glycerol 3-phosphate <=> CMP + Phosphatidylglycerophosphate (R01801, EC 2.7.8.5). Catalysed by CDP-diacylglycerol---glycerol-3-phosphate 3-phosphatidyltransferase: pgsA (HCR03_10600).
  Phosphatidylglycerophosphate => Phosphatidylglycerol. Phosphatidylglycerophosphate + H2O <=> Phosphatidylglycerol + Orthophosphate (R02029, EC 3.1.3.27). Catalysed by phosphatidylglycerophosphatase: HCR03_01615.
  CDP-diacylglycerol + Phosphatidylglycerol => Cardiolipin. Phosphatidylglycerol + CDP-diacylglycerol <=> Cardiolipin + CMP (R02030, EC 2.7.8.41). Catalysed by cardiolipin synthase (CMP-forming): HCR03_12205, HCR03_17445.

[Compounds on the reference map, across all species]
Acyl-CoA; L-Serine; Acetaldehyde; sn-Glycerol 3-phosphate; Glycerone phosphate; Choline; Phosphatidylcholine; Ethanolamine; CDP-diacylglycerol; CDP-choline; Phosphatidylglycerol; Ethanolamine phosphate; Phosphatidylethanolamine; Phosphatidate; CDP-glycerol; CDP-ethanolamine; Choline phosphate; sn-Glycerol 1-phosphate; 1,2-Diacyl-sn-glycerol; sn-Glycero-3-phosphocholine; 1-Acyl-sn-glycerol 3-phosphate; 1-Phosphatidyl-D-myo-inositol; N-Methylethanolamine phosphate; sn-Glycero-3-phosphoethanolamine; Phosphatidyl-N-methylethanolamine; Acetylcholine; Phosphatidylserine; Acylglycerone phosphate; 1-Acylglycerophosphoinositol; L-Serine-phosphoethanolamine; Phosphatidylglycerophosphate; 2-Acyl-sn-glycerol 3-phosphate; 1-Acyl-sn-glycero-3-phosphocholine; 2-Acyl-sn-glycero-3-phosphocholine; Phosphatidyl-N-dimethylethanolamine; 1-Acyl-sn-glycero-3-phosphoethanolamine; 3-(O-Geranylgeranyl)-sn-glycerol 1-phosphate; 2,3-Bis-(O-geranylgeranyl)-sn-glycerol 1-phosphate; 2-Acyl-sn-glycero-3-phosphoethanolamine; 2-Acyl-sn-glycero-3-phosphoserine; Aminoacyl-phosphatidylglycerol; Cardiolipin; Triethanolamine; Diethanolamine; Phosphodimethylethanolamine; CDP-2,3-bis-(O-geranylgeranyl)-sn-glycerol; 1-Acyl-sn-glycero-3-phosphoserine; 1-Acyl-sn-glycero-3-phosphoglycerol; Monolysocardiolipin; Diacylglycerylhomoserine; Diacylglyceryl-N,N,N-trimethylhomoserine; 2,3-Bis-(O-geranylgeranyl)-sn-glycero-1-phospho-L-serine; 2,3-Bis-(O-phytanyl)-sn-glycerol 1-phosphate; Heptaprenylglyceryl phosphate; Heptaprenylglycerol; Diacetylheptaprenylglycerol

This pathway is Glycerophospholipid metabolism - Caproicibacter fermentans.
KEGG pathway cfem00564
Class: Metabolism > Lipid metabolism

[Related pathways]
  Glycolysis / Gluconeogenesis; Glycine, serine and threonine metabolism; Glycerolipid metabolism; Inositol phosphate metabolism; Pyruvate metabolism
